Pathway: DNA replication - Corynebacterium kefirresidentii
KEGG pathway ckf03030
Organism: Corynebacterium kefirresidentii (Prokaryotes > Bacteria > Actinomycetota > Corynebacterium)
The steps and any description are KEGG's general ones. This genome's genes are matched to them by orthology.
Class: Genetic Information Processing > Replication and repair

## Genes
- I6I12_03610: hypothetical protein [K02342; EC 2.7.7.7]
- I6I12_04905: 3'-5' exoribonuclease [K02342; EC 2.7.7.7]
- I6I12_07655: 3'-5' exonuclease [K02342; EC 2.7.7.7]
- I6I12_11805: DNA polymerase III subunit epsilon [K02342; EC 2.7.7.7]
- dnaE (I6I12_04860): DNA polymerase III subunit alpha [K02337; EC 2.7.7.7]
- I6I12_11835: DNA polymerase III subunit gamma and tau [K02343; EC 2.7.7.7]
- I6I12_11580: DNA polymerase III subunit delta' [K02341; EC 2.7.7.7]
- holA (I6I12_03720): DNA polymerase III subunit delta [K02340; EC 2.7.7.7]
- dnaN (I6I12_01120): DNA polymerase III subunit beta [K02338; EC 2.7.7.7]
- dnaB (I6I12_01465): replicative DNA helicase [K02314; EC 5.6.2.3]
- I6I12_04075: DNA primase [K02316; EC 2.7.7.101]
- I6I12_01455: single-stranded DNA-binding protein [K03111]
- I6I12_03370: single-stranded DNA-binding protein [K03111]
- I6I12_04370: bifunctional RNase H/acid phosphatase [K22316; EC 3.1.26.4, 3.1.3.73]
- I6I12_05190: ribonuclease HII [K03470; EC 3.1.26.4]
- polA (I6I12_07300): DNA polymerase I [K02335; EC 2.7.7.7]
- ligA (I6I12_07650): NAD-dependent DNA ligase LigA [K01972; EC 6.5.1.2]
